# Protein translocation > peroxisome > PEX19 insertion system > membrane anchor component PEX3

Organism: Daucus carota
Source: MapMan bin assignment (PLAZA 5.0)

Genes assigned to this bin (1):
- DCAR_011382

Identifier: 23.4.2.2
Parent bin: Protein translocation > peroxisome > PEX19 insertion system
